A KEGG organism pathway
Organism: Thauera aminoaromatica (Prokaryotes > Bacteria > Betaproteobacteria > Thauera)
Projected from a reference pathway through KEGG orthologs, so not all of it need apply to this organism.

## Reactions
- 2-Fluorobenzoate => 2-Fluorocyclohexadiene-cis,cis-1,2-diol-1-carboxylate. 2-Fluorobenzoate + NADH + H+ + Oxygen <=> 2-Fluorocyclohexadiene-cis,cis-1,2-diol-1-carboxylate + NAD+ (R08100, EC 1.14.12.10). Catalysed by benzoate/toluate 1,2-dioxygenase subunit alpha: Tmz1t_3096; benzoate/toluate 1,2-dioxygenase subunit beta: Tmz1t_3097; benzoate/toluate 1,2-dioxygenase reductase component: Tmz1t_3098.
- 2-Fluorobenzoate => 6-Fluorocyclohexadiene-cis,cis-1,2-diol-1-carboxylate. 2-Fluorobenzoate + NADH + H+ + Oxygen <=> 6-Fluorocyclohexadiene-cis,cis-1,2-diol-1-carboxylate + NAD+ (R08101, EC 1.14.12.10). Catalysed by benzoate/toluate 1,2-dioxygenase subunit alpha: Tmz1t_3096; benzoate/toluate 1,2-dioxygenase subunit beta: Tmz1t_3097; benzoate/toluate 1,2-dioxygenase reductase component: Tmz1t_3098.
- 5-Fluoromuconolactone => 2-Maleylacetate. 5-Fluoromuconolactone + H2O <=> 2-Maleylacetate + Hydrofluoric acid (R08120, EC 3.1.1.45). Catalysed by carboxymethylenebutenolidase: Tmz1t_0774.
- 4-Fluoromuconolactone => 2-Maleylacetate. 4-Fluoromuconolactone + H2O <=> 2-Maleylacetate + Hydrofluoric acid (R08121, EC 3.1.1.45). Catalysed by carboxymethylenebutenolidase: Tmz1t_0774.
- 3-Fluorobenzoate => 3-Fluorocyclohexadiene-cis,cis-1,2-diol-1-carboxylate. 3-Fluorobenzoate + NADH + Oxygen + H+ <=> 3-Fluorocyclohexadiene-cis,cis-1,2-diol-1-carboxylate + NAD+ (R08108, EC 1.14.12.10). Catalysed by benzoate/toluate 1,2-dioxygenase subunit alpha: Tmz1t_3096; benzoate/toluate 1,2-dioxygenase subunit beta: Tmz1t_3097; benzoate/toluate 1,2-dioxygenase reductase component: Tmz1t_3098.
- 3-Fluorocyclohexadiene-cis,cis-1,2-diol-1-carboxylate => 3-Fluorocatechol. 3-Fluorocyclohexadiene-cis,cis-1,2-diol-1-carboxylate + NAD+ <=> 3-Fluorocatechol + NADH + CO2 + H+ (R08111, EC 1.3.1.25). Catalysed by dihydroxycyclohexadiene carboxylate dehydrogenase: Tmz1t_3099.
- 3-Fluorobenzoate => 5-Fluorocyclohexadiene-cis,cis-1,2-diol-1-carboxylate. 3-Fluorobenzoate + NADH + H+ + Oxygen <=> 5-Fluorocyclohexadiene-cis,cis-1,2-diol-1-carboxylate + NAD+ (R08109, EC 1.14.12.10). Catalysed by benzoate/toluate 1,2-dioxygenase subunit alpha: Tmz1t_3096; benzoate/toluate 1,2-dioxygenase subunit beta: Tmz1t_3097; benzoate/toluate 1,2-dioxygenase reductase component: Tmz1t_3098.
- 5-Fluorocyclohexadiene-cis,cis-1,2-diol-1-carboxylate => 4-Fluorocatechol. 5-Fluorocyclohexadiene-cis,cis-1,2-diol-1-carboxylate + NAD+ <=> 4-Fluorocatechol + NADH + CO2 + H+ (R08112, EC 1.3.1.25). Catalysed by dihydroxycyclohexadiene carboxylate dehydrogenase: Tmz1t_3099.
- 4-Fluorobenzoate => 4-Fluorocyclohexadiene-cis,cis-1,2-diol-1-carboxylate. 4-Fluorobenzoate + NADH + H+ + Oxygen <=> 4-Fluorocyclohexadiene-cis,cis-1,2-diol-1-carboxylate + NAD+ (R08110, EC 1.14.12.10). Catalysed by benzoate/toluate 1,2-dioxygenase subunit alpha: Tmz1t_3096; benzoate/toluate 1,2-dioxygenase subunit beta: Tmz1t_3097; benzoate/toluate 1,2-dioxygenase reductase component: Tmz1t_3098.
- 4-Fluorocyclohexadiene-cis,cis-1,2-diol-1-carboxylate => 4-Fluorocatechol. 4-Fluorocyclohexadiene-cis,cis-1,2-diol-1-carboxylate + NAD+ <=> 4-Fluorocatechol + NADH + CO2 + H+ (R08113, EC 1.3.1.25). Catalysed by dihydroxycyclohexadiene carboxylate dehydrogenase: Tmz1t_3099.

This pathway is Fluorobenzoate degradation - Thauera aminoaromatica.
KEGG pathway tmz00364
Class: Metabolism > Xenobiotics biodegradation and metabolism
